Organism: Verminephrobacter eiseniae EF01-2. Proteins placed by automatic annotation (unreviewed entries).

Other members. Genes: lspA (Veis_2110, A1WJQ2)

Pathway: lipoprotein biosynthesis (signal peptide cleavage) (protein modification) in Verminephrobacter eiseniae EF01-2.
